DTTP biosynthesis in Lactobacillus johnsonii N6.2

Class: Pyrimidine metabolism. Proteins placed by automatic annotation (unreviewed entries).

Member: thymidylate synthase (EC 2.1.1.45). Genes: thyA (T285_04005, A0A7D9N688)
  dUMP + (6R)-5,10-methylene-5,6,7,8-tetrahydrofolate = 7,8-dihydrofolate + dTMP [RHEA:12104]
